A KEGG organism pathway
Organism: Sulfurimonas diazotrophicus (Prokaryotes > Bacteria > Campylobacterota > Sulfurimonas)
The steps and any description are KEGG's general ones. This genome's genes are matched to them by orthology.
Only part of this genome's gene assignments is listed here.

Reaction sequence 1 (genes listed for only part of it)
1) IMP => N6-(1,2-Dicarboxyethyl)-AMP. GTP + IMP + L-Aspartate <=> GDP + Orthophosphate + N6-(1,2-Dicarboxyethyl)-AMP (R01135, EC 6.3.4.4). Catalysed by adenylosuccinate synthase: WCY31_01240.
2) N6-(1,2-Dicarboxyethyl)-AMP => AMP. N6-(1,2-Dicarboxyethyl)-AMP <=> Fumarate + AMP (R01083, EC 4.3.2.2). Catalysed by adenylosuccinate lyase: purB (WCY31_12710).
3) AMP <=> ADP. Reaction R00127 or R00333.
4) ADP <=> ATP. ATP + NDP <=> ADP + Nucleoside triphosphate (R00331, EC 2.7.4.6). Catalysed by nucleoside-diphosphate kinase: ndk (WCY31_03150).

Reaction sequence 2 (genes listed for only part of it)
1) 5-Phospho-alpha-D-ribose 1-diphosphate + L-Glutamine => 5-Phosphoribosylamine. 5-Phosphoribosylamine + Diphosphate + L-Glutamate <=> L-Glutamine + 5-Phospho-alpha-D-ribose 1-diphosphate + H2O (R01072, EC 2.4.2.14). Catalysed by amidophosphoribosyltransferase: purF (WCY31_11560).
2) 5-Phosphoribosylamine => 5'-Phosphoribosylglycinamide. ATP + 5-Phosphoribosylamine + Glycine <=> ADP + Orthophosphate + 5'-Phosphoribosylglycinamide (R04144, EC 6.3.4.13). Catalysed by phosphoribosylamine---glycine ligase: purD (WCY31_10515).
3) 5'-Phosphoribosylglycinamide => 5'-Phosphoribosyl-N-formylglycinamide. 10-Formyltetrahydrofolate + 5'-Phosphoribosylglycinamide <=> Tetrahydrofolate + 5'-Phosphoribosyl-N-formylglycinamide (R04325, EC 2.1.2.2). Catalysed by phosphoribosylglycinamide formyltransferase 1: purN (WCY31_00645).
4) 5'-Phosphoribosyl-N-formylglycinamide => 2-(Formamido)-N1-(5'-phosphoribosyl)acetamidine. ATP + 5'-Phosphoribosyl-N-formylglycinamide + L-Glutamine + H2O <=> ADP + Orthophosphate + 2-(Formamido)-N1-(5'-phosphoribosyl)acetamidine + L-Glutamate (R04463, EC 6.3.5.3). Catalysed by phosphoribosylformylglycinamidine synthase subunit PurS: purS (WCY31_08525); phosphoribosylformylglycinamidine synthase subunit PurQ / glutaminase: purQ (WCY31_08530); phosphoribosylformylglycinamidine synthase subunit PurL: purL (WCY31_03255).
5) 2-(Formamido)-N1-(5'-phosphoribosyl)acetamidine => Aminoimidazole ribotide. ATP + 2-(Formamido)-N1-(5'-phosphoribosyl)acetamidine <=> ADP + Orthophosphate + Aminoimidazole ribotide (R04208, EC 6.3.3.1). Catalysed by phosphoribosylformylglycinamidine cyclo-ligase: purM (WCY31_01165).
6) Aminoimidazole ribotide => 5-Carboxyamino-1-(5-phospho-D-ribosyl)imidazole. Reaction R07404.
7) 5-Carboxyamino-1-(5-phospho-D-ribosyl)imidazole <=> 1-(5-Phospho-D-ribosyl)-5-amino-4-imidazolecarboxylate (R07405, EC 5.4.99.18). Catalysed by 5-(carboxyamino)imidazole ribonucleotide mutase: purE (WCY31_02140).
8) 1-(5-Phospho-D-ribosyl)-5-amino-4-imidazolecarboxylate <=> 1-(5'-Phosphoribosyl)-5-amino-4-(N-succinocarboxamide)-imidazole. ATP + 1-(5-Phospho-D-ribosyl)-5-amino-4-imidazolecarboxylate + L-Aspartate <=> ADP + Orthophosphate + 1-(5'-Phosphoribosyl)-5-amino-4-(N-succinocarboxamide)-imidazole (R04591, EC 6.3.2.6). Catalysed by phosphoribosylaminoimidazole-succinocarboxamide synthase: purC (WCY31_08520).
9) 1-(5'-Phosphoribosyl)-5-amino-4-(N-succinocarboxamide)-imidazole <=> 1-(5'-Phosphoribosyl)-5-amino-4-imidazolecarboxamide. 1-(5'-Phosphoribosyl)-5-amino-4-(N-succinocarboxamide)-imidazole <=> Fumarate + 1-(5'-Phosphoribosyl)-5-amino-4-imidazolecarboxamide (R04559, EC 4.3.2.2). Catalysed by adenylosuccinate lyase: purB.
10) 1-(5'-Phosphoribosyl)-5-amino-4-imidazolecarboxamide => 1-(5'-Phosphoribosyl)-5-formamido-4-imidazolecarboxamide. 10-Formyltetrahydrofolate + 1-(5'-Phosphoribosyl)-5-amino-4-imidazolecarboxamide <=> Tetrahydrofolate + 1-(5'-Phosphoribosyl)-5-formamido-4-imidazolecarboxamide (R04560, EC 2.1.2.3). Catalysed by phosphoribosylaminoimidazolecarboxamide formyltransferase / IMP cyclohydrolase: purH (WCY31_10160).
11) 1-(5'-Phosphoribosyl)-5-formamido-4-imidazolecarboxamide <=> IMP. IMP + H2O <=> 1-(5'-Phosphoribosyl)-5-formamido-4-imidazolecarboxamide (R01127, EC 3.5.4.10). Catalysed by phosphoribosylaminoimidazolecarboxamide formyltransferase / IMP cyclohydrolase: purH.

Reaction sequence 3 (genes listed for only part of it)
1) IMP => Xanthosine 5'-phosphate. IMP + NAD+ + H2O <=> Xanthosine 5'-phosphate + NADH + H+ (R01130, EC 1.1.1.205). Catalysed by IMP dehydrogenase: guaB (WCY31_08705).
2) Xanthosine 5'-phosphate => GMP. Reaction R01230 or R01231.
3) GMP <=> GDP. ATP + GMP <=> ADP + GDP (R00332, EC 2.7.4.8). Catalysed by guanylate kinase: gmk (WCY31_11455).
4) GDP <=> GTP. ATP + GDP <=> ADP + GTP (R00330, EC 2.7.4.6). Catalysed by nucleoside-diphosphate kinase: ndk.

Further reactions
* IMP => Inosine. IMP + H2O <=> Inosine + Orthophosphate (R01126, EC 3.1.3.5). Catalysed by 5'/3'-nucleotidase: surE (WCY31_10640).
* AMP => Adenosine. AMP + H2O <=> Adenosine + Orthophosphate (R00183, EC 3.1.3.5). Catalysed by 5'/3'-nucleotidase: surE.
* GMP => Guanosine. GMP + H2O <=> Guanosine + Orthophosphate (R01227, EC 3.1.3.5). Catalysed by 5'/3'-nucleotidase: surE.
* Adenine => Hypoxanthine. Adenine + H2O <=> Hypoxanthine + Ammonia (R01244, EC 3.5.4.2). Catalysed by adenine deaminase: ade (WCY31_11510).
* dADP <=> dATP. ATP + dADP <=> ADP + dATP (R01137, EC 2.7.4.6). Catalysed by nucleoside-diphosphate kinase: ndk.
* dAMP <=> Deoxyadenosine. dAMP + H2O <=> Deoxyadenosine + Orthophosphate (R02088, EC 3.1.3.5). Catalysed by 5'/3'-nucleotidase: surE.
* Xanthosine 5'-phosphate => Xanthosine. Xanthosine 5'-phosphate + H2O <=> Xanthosine + Orthophosphate (R02719, EC 3.1.3.5). Catalysed by 5'/3'-nucleotidase: surE.
* dGDP <=> dGTP. ATP + dGDP <=> ADP + dGTP (R01857, EC 2.7.4.6). Catalysed by nucleoside-diphosphate kinase: ndk.
* dGTP => dGMP. dGTP + H2O <=> dGMP + Diphosphate (R01855, EC 3.6.1.-). Catalysed by XTP/dITP diphosphohydrolase: rdgB (WCY31_12285).
* dGMP <=> Deoxyguanosine. dGMP + H2O <=> Deoxyguanosine + Orthophosphate (R01968, EC 3.1.3.5). Catalysed by 5'/3'-nucleotidase: surE.
* dGMP <=> dGDP. ATP + dGMP <=> ADP + dGDP (R02090, EC 2.7.4.8). Catalysed by guanylate kinase: gmk.
* N6-Succino-2-amino-2'-deoxyadenylate => dZMP. N6-Succino-2-amino-2'-deoxyadenylate <=> dZMP + Fumarate (R12851, EC 4.3.2.2). Catalysed by adenylosuccinate lyase: purB.
* dZMP => dZDP. dZMP + ATP <=> dZDP + ADP (R12852, EC 2.7.4.8). Catalysed by guanylate kinase: gmk.
* dZDP => dZTP. dZDP + ATP <=> dZTP + ADP (R12853, EC 2.7.4.6). Catalysed by nucleoside-diphosphate kinase: ndk.
* dGTP => Deoxyguanosine. dGTP + H2O <=> Deoxyguanosine + Triphosphate (R01856, EC 3.1.5.1). Catalysed by dGTPase: dgt (WCY31_12760).
* IDP <=> ITP. ATP + IDP <=> ADP + ITP (R00722, EC 2.7.4.6). Catalysed by nucleoside-diphosphate kinase: ndk.
* ITP => IMP. ITP + H2O <=> IMP + Diphosphate (R00720, EC 3.6.1.66). Catalysed by XTP/dITP diphosphohydrolase: rdgB.
* alpha-D-Ribose 1-phosphate <=> D-Ribose 5-phosphate (R01057, EC 5.4.2.2). Catalysed by phosphoglucomutase: pgm (WCY31_00160).
* XTP => Xanthosine 5'-phosphate. XTP + H2O <=> Xanthosine 5'-phosphate + Diphosphate (R02720, EC 3.6.1.66). Catalysed by XTP/dITP diphosphohydrolase: rdgB.
* dIDP <=> dITP. ATP + dIDP <=> ADP + dITP (R03530, EC 2.7.4.6). Catalysed by nucleoside-diphosphate kinase: ndk.
* dITP => 2'-Deoxyinosine 5'-phosphate. dITP + H2O <=> 2'-Deoxyinosine 5'-phosphate + Diphosphate (R03531, EC 3.6.1.66). Catalysed by XTP/dITP diphosphohydrolase: rdgB.
* 3'-AMP => Adenosine. 3'-AMP + H2O <=> Adenosine + Orthophosphate (R01562, EC 3.1.3.6). Catalysed by 5'/3'-nucleotidase: surE.
* Guanosine 3'-phosphate => Guanosine. Guanosine 3'-phosphate + H2O <=> Guanosine + Orthophosphate (R02148, EC 3.1.3.6). Catalysed by 5'/3'-nucleotidase: surE.
* Sulfate => Adenylyl sulfate. ATP + Sulfate <=> Diphosphate + Adenylyl sulfate (R00529, EC 2.7.7.4). Catalysed by sulfate adenylyltransferase subunit 1: cysN (WCY31_11415), cysN (WCY31_12620); sulfate adenylyltransferase subunit 2: cysD (WCY31_11420), cysD (WCY31_12625); sulfate adenylyltransferase: WCY31_09885.
* Adenylyl sulfate => 3'-Phosphoadenylyl sulfate. ATP + Adenylyl sulfate <=> ADP + 3'-Phosphoadenylyl sulfate (R00509, EC 2.7.1.25). Catalysed by adenylylsulfate kinase: cysC (WCY31_11405).

The pathway described above: Purine metabolism - Sulfurimonas diazotrophicus
KEGG pathway sdiz00230
Class: Metabolism > Nucleotide metabolism

Modules complete in this genome
* Adenine ribonucleotide biosynthesis, IMP => ADP,ATP (M00049)
